Organism: Pseudomonas chlororaphis. Proteins placed by automatic annotation (unreviewed entries).

Member: 3-hydroxyisobutyrate dehydrogenase (EC 1.1.1.31). Genes: VM99_20810 (A0A0G3GGZ6)
  3-hydroxy-2-methylpropanoate + NAD(+) = 2-methyl-3-oxopropanoate + NADH + H(+) [RHEA:17681]

Pathway: L-valine degradation (amino-acid degradation) in Pseudomonas chlororaphis.
